EMBL GEMs Paenibacillus sanguinis 2301083 DSM 16941: Nucleotide Metabolism
Organism: Paenibacillus sanguinis 2301083 DSM 16941
3 reactions and 3 genes.
The model file names no subsystems; reactions are grouped by the subsystem or pathway that their identifiers have in BiGG, VMH, KEGG or MetaCyc, so a group may be only a fragment of its pathway.

1. Adenylate kinase (Inorganic triphosphate) (ADK2), EC 2.7.4.3
   AMP + Inorganic triphosphate <-> ADP + Diphosphate  (cytosol)
   Genes: WP_018753974.1

2. CMP deaminase (CMPDAi), EC 3.5.4.12
   CMP + H+ + H2O -> Ammonium + UMP  (cytosol)
   Genes: WP_018752727.1

3. CTP synthase  NH3 (CTPS1), EC 6.3.4.2
   ATP + Ammonium + UTP -> ADP + CTP + 2 H+ + Phosphate  (cytosol)
   Genes: WP_018753741.1